# Tyrosine metabolism - Lysinibacillus varians
KEGG pathway lgy00350
Organism: Lysinibacillus varians (Prokaryotes > Bacteria > Bacilli > Lysinibacillus)
Projected from a reference pathway through KEGG orthologs, so not all of it need apply to this organism.
Class: Metabolism > Amino acid metabolism

[Reactions]
- L-Tyrosine <=> 3-(4-Hydroxyphenyl)pyruvate. L-Tyrosine + 2-Oxoglutarate <=> 3-(4-Hydroxyphenyl)pyruvate + L-Glutamate (R00734, EC 2.6.1.1, 2.6.1.9). Catalysed by aspartate aminotransferase: T479_08125; histidinol-phosphate aminotransferase: T479_07515.
- 4-Hydroxyphenylacetate => 3,4-Dihydroxyphenylacetate. 4-Hydroxyphenylacetate + Oxygen + NADH + H+ <=> 3,4-Dihydroxyphenylacetate + NAD+ + H2O (R02698, EC 1.14.14.9). Catalysed by 4-hydroxyphenylacetate 3-monooxygenase: T479_19670, T479_15720.
- 3-Hydroxyphenylacetate => 3,4-Dihydroxyphenylacetate. 3-Hydroxyphenylacetate + Oxygen + NADH + H+ <=> 3,4-Dihydroxyphenylacetate + NAD+ + H2O (R03299, EC 1.14.14.9). Catalysed by 4-hydroxyphenylacetate 3-monooxygenase: T479_19670, T479_15720.
- 3,4-Dihydroxyphenylethyleneglycol <=> 3,4-Dihydroxymandelaldehyde. 3,4-Dihydroxyphenylethyleneglycol + NAD+ <=> 3,4-Dihydroxymandelaldehyde + NADH + H+ (R04880, EC 1.1.1.1). Catalysed by alcohol dehydrogenase, propanol-preferring: adhP (T479_10840); alcohol dehydrogenase: T479_17680.
